Organism: Hordeum vulgare
Source: MapMan bin assignment (PLAZA 5.0)

Genes assigned to this bin (1):
- Horvu_MOREX_2H01G494300

MapMan bin: Protein biosynthesis > ribosome biogenesis > rRNA biosynthesis > ITS1 rRNA removal > pre-rRNA cleavage factor (SLX9)
Identifier: 17.1.1.8.2
Parent bin: Protein biosynthesis > ribosome biogenesis > rRNA biosynthesis > ITS1 rRNA removal
